Mitosis

Organism: Fragaria vesca
Source: Plant Reactome R-FVE-9640713; GO: mitotic cell cycle (GO:0000278)

Inferred computationally, by protein orthology, from the curated rice pathway; names of forms and residue numbers follow that pathway's proteins.

Part of: Cell cycle
Contains the pathways:
- G1 phase (followed by: G1/S transition)
- G1/S transition (followed by: S phase)
- S phase

Participating genes (sub-pathways included) (49): mrna00189.1-v1.0-hybrid, mrna00412.1-v1.0-hybrid, mrna00696.1-v1.0-hybrid, mrna00813.1-v1.0-hybrid, mrna01614.1-v1.0-hybrid, mrna02316.1-v1.0-hybrid, mrna03215.1-v1.0-hybrid, mrna03639.1-v1.0-hybrid, mrna06051.1-v1.0-hybrid, mrna07867.1-v1.0-hybrid, mrna07871.1-v1.0-hybrid, mrna08062.1-v1.0-hybrid, mrna08432.1-v1.0-hybrid, mrna08976.1-v1.0-hybrid, mrna09080.1-v1.0-hybrid, mrna09428.1-v1.0-hybrid, mrna09581.1-v1.0-hybrid, mrna11224.1-v1.0-hybrid, mrna11237.1-v1.0-hybrid, mrna12582.1-v1.0-hybrid, mrna12728.1-v1.0-hybrid, mrna13513.1-v1.0-hybrid, mrna13926.1-v1.0-hybrid, mrna14832.1-v1.0-hybrid, mrna14834.1-v1.0-hybrid, mrna15311.1-v1.0-hybrid, mrna16157.1-v1.0-hybrid, mrna17583.1-v1.0-hybrid, mrna17638.1-v1.0-hybrid, mrna18382.1-v1.0-hybrid, mrna19296.1-v1.0-hybrid, mrna22034.1-v1.0-hybrid, mrna22511.1-v1.0-hybrid, mrna22629.1-v1.0-hybrid, mrna22630.1-v1.0-hybrid, mrna22738.1-v1.0-hybrid, mrna22956.1-v1.0-hybrid, mrna23840.1-v1.0-hybrid, mrna24056.1-v1.0-hybrid, mrna26094.1-v1.0-hybrid, mrna26368.1-v1.0-hybrid, mrna27547.1-v1.0-hybrid, mrna28605.1-v1.0-hybrid, mrna29300.1-v1.0-hybrid, mrna29930.1-v1.0-hybrid, mrna30324.1-v1.0-hybrid, mrna30536.1-v1.0-hybrid, mrna30575.1-v1.0-hybrid, mrna32410.1-v1.0-hybrid